Protoporphyrin-IX biosynthesis in Pandoraea aquatica

Class: Porphyrin-containing compound metabolism. Proteins placed by automatic annotation (unreviewed entries).

Sub-pathway: 5-aminolevulinate from L-glutamyl-tRNA(Glu)
Step 1 of 2: glutamyl-tRNA reductase (EC 1.2.1.70). Genes: hemA (PAQ31011_05252, A0A5E4Z999)
  (S)-4-amino-5-oxopentanoate + tRNA(Glu) + NADP(+) = L-glutamyl-tRNA(Glu) + NADPH + H(+) [RHEA:12344]
Step 2 of 2: glutamate-1-semialdehyde 2,1-aminomutase (EC 5.4.3.8). Genes: hemL (PAQ31011_04234, A0A5E4Y0K9)
  (S)-4-amino-5-oxopentanoate = 5-aminolevulinate [RHEA:14265]

Sub-pathway: coproporphyrinogen-III from 5-aminolevulinate
Step 1 of 4: porphobilinogen synthase (EC 4.2.1.24). Genes: PAQ31011_05006 (A0A5E4Z3K5)
  2 5-aminolevulinate = porphobilinogen + 2 H2O + H(+) [RHEA:24064]
Step 2 of 4: hydroxymethylbilane synthase (EC 2.5.1.61). Genes: hemC (PAQ31011_04069, A0A5E4XS42)
  4 porphobilinogen + H2O = hydroxymethylbilane + 4 NH4(+) [RHEA:13185]
Step 3 of 4: uroporphyrinogen-III synthase (EC 4.2.1.75). Genes: hemD (PAQ31011_04068, A0A5E4XR93)
  hydroxymethylbilane = uroporphyrinogen III + H2O [RHEA:18965]
Step 4 of 4: uroporphyrinogen decarboxylase (EC 4.1.1.37). Genes: hemE (PAQ31011_04666, A0A5E4YN85)
  uroporphyrinogen III + 4 H(+) = coproporphyrinogen III + 4 CO2 [RHEA:19865]

Sub-pathway: protoporphyrinogen-IX from coproporphyrinogen-III (AdoMet route)
Step 1 of 1: coproporphyrinogen dehydrogenase (EC 1.3.98.3). Genes: PAQ31011_01322 (A0A5E4T9Z3)
  coproporphyrinogen III + 2 S-adenosyl-L-methionine = protoporphyrinogen IX + 2 5'-deoxyadenosine + 2 L-methionine + 2 CO2 [RHEA:15425]

Sub-pathway: protoporphyrinogen-IX from coproporphyrinogen-III (O2 route)
Step 1 of 1: coproporphyrinogen oxidase (EC 1.3.3.3). Genes: hemF (PAQ31011_02826, A0A5E4VR76)
  coproporphyrinogen III + O2 + 2 H(+) = protoporphyrinogen IX + 2 CO2 + 2 H2O [RHEA:18257]

Sub-pathway: protoporphyrin-IX from protoporphyrinogen-IX
Step 1 of 1. Genes: PAQ31011_02068 (A0A5E4UL41), PAQ31011_04965 (A0A5E4Z0R1)
  protoporphyrinogen IX + 3 A = protoporphyrin IX + 3 AH2 [RHEA:62000]
